N(7)-methylguanine-tRNA biosynthesis in Leptomonas seymouri

Class: tRNA modification. Proteins placed by automatic annotation (unreviewed entries).

Member: tRNA (guanine(46)-N(7))-methyltransferase (EC 2.1.1.33). Genes: ABL78_3821 (A0A0N0P618)
  guanosine(46) in tRNA + S-adenosyl-L-methionine = N(7)-methylguanosine(46) in tRNA + S-adenosyl-L-homocysteine [RHEA:42708]
